MapMan bin: Chromatin organisation > nucleosome remodeling > SWI/SNF chromatin remodeling complexes > core modules > ATPase component SYD/BRM/MINU
Species: Populus trichocarpa
Database: MapMan bin assignment (PLAZA 5.0)
Identifier: 12.4.1.1.1
Parent bin: Chromatin organisation > nucleosome remodeling > SWI/SNF chromatin remodeling complexes > core modules

Genes assigned to this bin (6):
- LOC18101704 (chromatin structure-remodeling complex protein SYD)
- LOC7474225 (probable ATP-dependent DNA helicase CHR12)
- LOC7475387 (chromatin structure-remodeling complex protein SYD)
- LOC7493684 (probable ATP-dependent DNA helicase CHR12)
- LOC7496980 (ATP-dependent helicase BRM)
- LOC7497210 (ATP-dependent helicase BRM)
